Organism: Zea mays Oh43
Source: MaizeGDB_E2P2_Oh43 E2P2 pathway table (computationally predicted pathway/genome database)

Steps:
1. spermine + dioxygen + H2O => spermidine + 3-aminopropanal + hydrogen peroxide (EC 1.5.3.17, 1.5.3.16)
   no enzyme is linked to this step in the database
2. spermidine + dioxygen + H2O => putrescine + 3-aminopropanal + hydrogen peroxide (EC 1.5.3.17)
   enzyme: non-specific polyamine oxidase, encoded by Zm00039ab022050, Zm00039ab067000, Zm00039ab070410, Zm00039ab074410, Zm00039ab156910, Zm00039ab260710, Zm00039ab357690, Zm00039ab425670, Zm00039ab440650, Zm00039ab442870

Genes (10): Zm00039ab022050, Zm00039ab067000, Zm00039ab070410, Zm00039ab074410, Zm00039ab156910, Zm00039ab260710, Zm00039ab357690, Zm00039ab425670, Zm00039ab440650, Zm00039ab442870

The pathway described above is: spermine and spermidine degradation III

Identifier: PWY-6441
Synonyms: polyamine degradation III
Pathway class: Spermine and Spermidine Degradation
Evidence in the reference record: computational

Summary (from the reference record of this pathway):
General Background Polyamines are widespread in both prokaryotes and eukaryotes, with spermine, spermidine, and putrescine being the most abundant ones. Polyamines play important roles in cell growth and differentiation, in responses to abiotic stress such as potassium deficiency, osmotic shock, drought and salt stress, and in plant-pathogen interactions. In plants, polyamines can be degraded via two routes, the so-called terminal catabolic pathway and the back-conversion pathway. In both cases, H2O2 was produced as a by-product. In the terminal catabolic pathway, plant apoplastic polyamine oxidases (PAOs) oxidize spermine and spermidine to 1,3-diaminopropane, H2O2 and the corresponding aminoaldehydes. These compounds cannot be converted directly to other polyamines. Therefore, this route is referred to as the terminal catabolic pathway [PMID 16406305]. In the back-conversion pathway, polyamines are interconverted. The peroxisome-localized PAOs oxidize spermine to spermidine, and consequently oxidize spermidine to putrescine [PMID 18583528]. Putrescine can be further degraded by putrescine oxidase (see putrescine degradation IV). About This Pathway In the back-conversion pathway, unlike in mammals where acetyl-derivatives of spermine and spemidine are the best substrates of PAOs, the plant PAOs characterized so far act much better on spermine and/or spermidine than their acetyl-derivatives [PMID 18583528, 18703589, 16778015].
